Pathway: Vancomycin resistance - Halobacillus shinanisalinarum
KEGG pathway hshi01502
Organism: Halobacillus shinanisalinarum (Prokaryotes > Bacteria > Bacilli > Halobacillus)
The steps and any description are KEGG's general ones. This genome's genes are matched to them by orthology.
Class: Human Diseases > Drug resistance: antimicrobial

Genes:
- MUO14_00920: D-alanine--D-alanine ligase [K01921; EC 6.3.2.4]
- alr (MUO14_14775): alanine racemase [K01775; EC 5.1.1.1]
- MUO14_22245: UDP-N-acetylmuramoyl-tripeptide--D-alanyl-D-alanine ligase [K01929; EC 6.3.2.10]
- mraY (MUO14_22250): phospho-N-acetylmuramoyl-pentapeptide-transferase [K01000; EC 2.7.8.13]
- MUO14_19935: undecaprenyldiphospho-muramoylpentapeptide beta-N-acetylglucosaminyltransferase [K02563; EC 2.4.1.227]
- MUO14_20225: M15 family metallopeptidase [K07260; EC 3.4.17.14]
